Biosynthesis of type II polyketide backbone - Streptomyces nitrosporeus
KEGG pathway snk01056
Organism: Streptomyces nitrosporeus (Prokaryotes > Bacteria > Actinomycetota > Streptomyces)
Genes are placed on KEGG's reference pathway by orthology. The organism may not use every step.
Class: Metabolism > Metabolism of terpenoids and polyketides

## Reactions
* Malonyl-CoA => 3,5,7,9,11,13,15-Heptaoxo-hexadecanoyl-[acp]. 8 Malonyl-CoA + Acyl-carrier protein <=> 3,5,7,9,11,13,15-Heptaoxo-hexadecanoyl-[acp] + 8 CO2 + 8 CoA (R09258, EC 2.3.1.-). Catalysed by minimal PKS ketosynthase (KS/KS alpha): CP967_10260; minimal PKS chain-length factor (CLF/KS beta): CP967_10255; minimal PKS acyl carrier protein: CP967_10250.
* 3,5,7,9,11,13,15-Heptaoxo-hexadecanoyl-[acp] <=> 7,9,12-Octaketide intermediate 1 (R09259). Catalysed by minimal PKS ketosynthase (KS/KS alpha): CP967_10260; minimal PKS chain-length factor (CLF/KS beta): CP967_10255; minimal PKS acyl carrier protein: CP967_10250.
* 7,9,12-Octaketide intermediate 1 => 7,9,12-Octaketide intermediate 2. 7,9,12-Octaketide intermediate 1 + NADPH + H+ <=> 7,9,12-Octaketide intermediate 2 + NADP+ (R09262, EC 1.1.1.-). Catalysed by ketoreductase: CP967_10395.
* 7,9,12-Octaketide intermediate 2 => 7,9,12-Octaketide intermediate 3. 7,9,12-Octaketide intermediate 2 <=> 7,9,12-Octaketide intermediate 3 + 2 H2O (R09265, EC 4.2.1.-). Catalysed by aromatase: CP967_10325.
* Malonamoyl-[acyl-carrier protein] + Malonyl-CoA => 18-Carbamoyl-3,5,7,9,11,13,15,17-octaoxooctadecanoyl-[acp]. Malonamoyl-[acyl-carrier protein] + 8 Malonyl-CoA <=> 18-Carbamoyl-3,5,7,9,11,13,15,17-octaoxooctadecanoyl-[acp] + 8 CO2 + 8 CoA (R11516, EC 2.3.1.260). Catalysed by minimal PKS ketosynthase (KS/KS alpha): CP967_10260; minimal PKS chain-length factor (CLF/KS beta): CP967_10255; minimal PKS acyl carrier protein: CP967_10250.
* 18-Carbamoyl-3,5,7,9,11,13,15,17-octaoxooctadecanoyl-[acp] => C-9 Reduced nonaketamide. 18-Carbamoyl-3,5,7,9,11,13,15,17-octaoxooctadecanoyl-[acp] + NADPH + H+ <=> C-9 Reduced nonaketamide + NADP+ (R06642, EC 1.1.1.-). Catalysed by ketoreductase: CP967_10395.
* Malonyl-CoA => 3,5,7,9,11,13,15,17,19-Nonaoxo-eicosanoyl-[acp]. 10 Malonyl-CoA + Acyl-carrier protein <=> 3,5,7,9,11,13,15,17,19-Nonaoxo-eicosanoyl-[acp] + 10 CO2 + 10 CoA (R06643, EC 2.3.1.235, 2.3.1.-). Catalysed by minimal PKS ketosynthase (KS/KS alpha): CP967_10260; minimal PKS chain-length factor (CLF/KS beta): CP967_10255; minimal PKS acyl carrier protein: CP967_10250.
* 7,9,12-Decaketide intermediate 1 => 7,9,12-Decaketide intermediate 2. 7,9,12-Decaketide intermediate 1 + NADPH + H+ <=> 7,9,12-Decaketide intermediate 2 + NADP+ (R09263, EC 1.1.1.-). Catalysed by ketoreductase: CP967_10395.
* Acetyl-CoA + Malonyl-CoA => 3,5,7,9,11,13,15-Heptaoxo-hexadecanoyl-[acp]. Acetyl-CoA + 7 Malonyl-CoA + Acyl-carrier protein <=> 3,5,7,9,11,13,15-Heptaoxo-hexadecanoyl-[acp] + 7 CO2 + 7 CoA (R06635, EC 2.3.1.-). Catalysed by minimal PKS ketosynthase (KS/KS alpha): CP967_10260; minimal PKS chain-length factor (CLF/KS beta): CP967_10255; minimal PKS acyl carrier protein: CP967_10250.
* Butanoyl-CoA + Malonyl-CoA => 3,5,7,9,11,13,15-Heptaoxo-octadecanoyl-[acp]. Butanoyl-CoA + 7 Malonyl-CoA + Acyl-carrier protein <=> 3,5,7,9,11,13,15-Heptaoxo-octadecanoyl-[acp] + 7 CO2 + 7 CoA (R06637, EC 2.3.1.-). Catalysed by minimal PKS ketosynthase (KS/KS alpha): CP967_10260; minimal PKS chain-length factor (CLF/KS beta): CP967_10255; minimal PKS acyl carrier protein: CP967_10250.
* Malonyl-CoA + Propanoyl-CoA => 3,5,7,9,11,13,15,17,19-Nonaoxo-henicosanoyl-[acp]. Propanoyl-CoA + 9 Malonyl-CoA + Acyl-carrier protein <=> 3,5,7,9,11,13,15,17,19-Nonaoxo-henicosanoyl-[acp] + 9 CO2 + 9 CoA (R06644, EC 2.3.1.-). Catalysed by minimal PKS ketosynthase (KS/KS alpha): CP967_10260; minimal PKS chain-length factor (CLF/KS beta): CP967_10255; minimal PKS acyl carrier protein: CP967_10250.
* Links 7,9,12-Decaketide intermediate 4 and 7,9,12-Decaketide intermediate 5. 7,9,12-Decaketide intermediate 4 + NADPH + H+ <=> 7,9,12-Decaketide intermediate 5 + NADP+ (R09264, EC 1.1.1.-). Catalysed by ketoreductase: CP967_10395.
* Butanoyl-CoA + Malonyl-CoA => 3,5,7,9,11,13,15,17,19-Nonaoxo-docosanoyl-[acp]. Butanoyl-CoA + 9 Malonyl-CoA + Acyl-carrier protein <=> 3,5,7,9,11,13,15,17,19-Nonaoxo-docosanoyl-[acp] + 9 CO2 + 9 CoA (R06645, EC 2.3.1.-). Catalysed by minimal PKS ketosynthase (KS/KS alpha): CP967_10260; minimal PKS chain-length factor (CLF/KS beta): CP967_10255; minimal PKS acyl carrier protein: CP967_10250.

## Compounds on the reference map, across all species
Acetyl-CoA; Malonyl-CoA; Propanoyl-CoA; Butanoyl-CoA; 3,5,7,9,11,13,15-Heptaoxo-hexadecanoyl-[acp]; 3,5,7,9,11,13,15-Heptaoxo-octadecanoyl-[acp]; 3,5,7,9,11,13,15,17,19-Nonaoxo-eicosanoyl-[acp]; 3,5,7,9,11,13,15,17,19-Nonaoxo-henicosanoyl-[acp]; 3,5,7,9,11,13,15,17,19-Nonaoxo-docosanoyl-[acp]; 18-Carbamoyl-3,5,7,9,11,13,15,17-octaoxooctadecanoyl-[acp]; C-9 Reduced nonaketamide; Nonaketamide monocyclic intermediate; 7,9,12-Octaketide intermediate 1; 7,9,12-Octaketide intermediate 2; 7,9,12-Octaketide intermediate 3; 7,9,12-Decaketide intermediate 1; 7,9,12-Decaketide intermediate 2; 7,9,12-Decaketide intermediate 3; 7,9,12-Decaketide intermediate 4; 7,9,12-Decaketide intermediate 5; 7,9,12-Decaketide intermediate 6; 7,12-Decaketide intermediate 1; 9,14-Decaketide intermediate 1; Malonamoyl-[acyl-carrier protein]

## Modules complete in this genome
* Type II polyketide backbone biosynthesis, acyl-CoA + malonyl-CoA => polyketide (M00778)

## Related pathways
* Tetracycline biosynthesis; Valine, leucine and isoleucine degradation; Pyruvate metabolism; Butanoate metabolism; Biosynthesis of type II polyketide products
